Organism: Amphritea balenae. Proteins placed by automatic annotation (unreviewed entries).

Member: cytochrome-c oxidase (EC 7.1.1.9). Genes: ctaD (EHS89_19840, A0A3P1SI81), ccoN (EHS89_16625, A0A3P1SKW9)
  4 Fe(II)-[cytochrome c] + O2 + 8 H(+)(in) = 4 Fe(III)-[cytochrome c] + 2 H2O + 4 H(+)(out) [RHEA:11436]
Other members. Genes: ccoP (EHS89_16640, A0A3P1SKJ0)

Pathway: oxidative phosphorylation (energy metabolism) in Amphritea balenae.
